AGORA2 Corynebacterium matruchotii ATCC 33806: Nucleotide interconversion
Organism: Corynebacterium matruchotii ATCC 33806
39 reactions and 20 genes.

1. Adenylate Kinase (ADK1), EC 2.7.4.3
   AMP + ATP ⇌ 2 ADP  (cytosol)
   Genes: CORMATOL_RS01945

2. adenylate kinase (Inorganic triphosphate) (ADK2), EC 2.7.4.3
   AMP + triphosphate(5-) ⇌ ADP + Diphosphate  (cytosol)
   Genes: CORMATOL_RS01945

3. Adenylate Cyclase (ADNCYC), EC 4.6.1.1
   ATP → 3,5-cyclic AMP(1-) + Diphosphate  (cytosol)
   Genes: CORMATOL_RS00845 or CORMATOL_RS00845

4. ADPribose Diphosphatase (ADPRDP), EC 3.6.1.13
   ADPribose + Water → AMP + 2 proton + alpha-D-Ribose 5-phosphate  (cytosol)
   Genes: CORMATOL_RS06285

5. Adenylosuccinate Synthase (ADSS), EC 6.3.4.4
   L-aspartate + GTP + IMP → N6-(1,2-Dicarboxyethyl)-AMP + GDP + 2 proton + hydrogenphosphate  (cytosol)
   Genes: CORMATOL_RS10845

6. AMP nucleosidase (AMPN), EC 3.2.2.4
   AMP + Water → Adenine + alpha-D-Ribose 5-phosphate  (cytosol)
   Genes: CORMATOL_RS03815

7. 3, 5-Bisphosphate Nucleotidase (BPNT), EC 3.1.3.7, 3.1.3.97
   Water + adenosine 3,5-bismonophosphate(4-) → AMP + hydrogenphosphate  (cytosol)

8. Cytidylate Kinase (CMP) (CYTK1), EC 2.7.4.14, 2.7.4.25
   ATP + CMP ⇌ ADP + CDP  (cytosol)
   Genes: CORMATOL_RS06250

9. Nucleoside-Diphosphate Kinase (ATP:CDP) (NDPK3), EC 2.7.4.6
   ATP + CDP ⇌ ADP + CTP  (cytosol)
   Genes: CORMATOL_RS06955

10. ribonucleoside-triphosphate reductase (CTP) (RNTR3), EC 1.17.4.2
   CTP + Reduced thioredoxin → dCTP + Water + Oxidized thioredoxin  (cytosol)
   Genes: CORMATOL_RS01355

11. Nucleoside-Diphosphate Kinase (ATP:dCDP) (NDPK7), EC 2.7.4.6
   ATP + dCDP ⇌ ADP + dCTP  (cytosol)
   Genes: CORMATOL_RS06955

12. Ribonucleoside-Diphosphate Reductase (CDP) (RNDR3), EC 1.17.4.1
   CDP + Reduced thioredoxin → dCDP + Water + Oxidized thioredoxin  (cytosol)
   Genes: CORMATOL_RS06430 and CORMATOL_RS06440 and CORMATOL_RS06425

13. Cytidylate Kinase (dCMP) (CYTK2), EC 2.7.4.13, 2.7.4.14, 2.7.4.25
   ATP + dCMP ⇌ ADP + dCDP  (cytosol)
   Genes: CORMATOL_RS06250

14. Deoxyguanylate Kinase (dGMP:ATP) (DGK1), EC 2.7.4.12, 2.7.4.13, 2.7.4.8
   ATP + dGMP ⇌ ADP + dGDP  (cytosol)
   Genes: CORMATOL_RS05530

15. Nucleoside-Diphosphate Kinase (ATP:dGDP) (NDPK5), EC 2.7.4.6
   ATP + dGDP ⇌ ADP + dGTP  (cytosol)
   Genes: CORMATOL_RS06955

16. Guanylate Kinase (GMP:ATP) (GK1), EC 2.7.4.8
   ATP + GMP ⇌ ADP + GDP  (cytosol)
   Genes: CORMATOL_RS05530

17. Guanosine ribohydrolase (GNNUC), EC 3.2.2.1
   Guanosine + Water → Guanine + D-ribose  (cytosol)
   Genes: CORMATOL_RS04740 or CORMATOL_RS12080 or CORMATOL_RS02325

18. IMP Dehydrogenase (IMPD), EC 1.1.1.205
   Water + IMP + Nicotinamide adenine dinucleotide → proton + Nicotinamide adenine dinucleotide - reduced + Xanthosine 5-phosphate  (cytosol)
   Genes: CORMATOL_RS02185

19. Inosine hydrolase (INSH), EC 3.2.2.8
   Water + Inosine → Hypoxanthine + D-ribose  (cytosol)
   Genes: CORMATOL_RS02325 or CORMATOL_RS04740 or CORMATOL_RS12080

20. Nucleoside-Diphosphate Kinase (ATP:GDP) (NDPK1), EC 2.7.4.6
   ATP + GDP ⇌ ADP + GTP  (cytosol)
   Genes: CORMATOL_RS06955

21. Nucleoside-Diphosphate Kinase (ATP:UDP) (NDPK2), EC 2.7.4.6
   ATP + UDP ⇌ ADP + UTP  (cytosol)
   Genes: CORMATOL_RS06955

22. ribonucleoside-triphosphate reductase (UTP) (RNTR4), EC 1.17.4.2
   Reduced thioredoxin + UTP → dUTP + Water + Oxidized thioredoxin  (cytosol)
   Genes: CORMATOL_RS01355

23. Nucleoside-Diphosphate Kinase (ATP:dUDP) (NDPK6), EC 2.7.4.6
   ATP + dUDP ⇌ ADP + dUTP  (cytosol)
   Genes: CORMATOL_RS06955

24. Ribonucleoside-Diphosphate Reductase (ADP) (RNDR1), EC 1.17.4.1
   ADP + Reduced thioredoxin → dADP + Water + Oxidized thioredoxin  (cytosol)
   Genes: CORMATOL_RS06430 and CORMATOL_RS06440 and CORMATOL_RS06425

25. guanylate kinase (GMPdATP) (GK2), EC 2.7.4.8
   dATP + GMP ⇌ dADP + GDP  (cytosol)
   Genes: CORMATOL_RS05530

26. Nucleoside-Diphosphate Kinase (ATP:dADP) (NDPK8), EC 2.7.4.6
   ATP + dADP ⇌ ADP + dATP  (cytosol)
   Genes: CORMATOL_RS06955

27. ATP:AMP Phosphotransferase Ec:2.7.4.11 (r0345)
   ATP + dAMP(2-) ⇌ ADP + dADP  (cytosol)
   Genes: CORMATOL_RS01945

28. Ribonucleoside-Diphosphate Reductase (GDP) (RNDR2), EC 1.17.4.1
   GDP + Reduced thioredoxin → dGDP + Water + Oxidized thioredoxin  (cytosol)
   Genes: CORMATOL_RS06430 and CORMATOL_RS06425 and CORMATOL_RS06440

29. Ribonucleoside-Diphosphate Reductase (UDP) (RNDR4), EC 1.17.4.1
   Reduced thioredoxin + UDP → dUDP + Water + Oxidized thioredoxin  (cytosol)
   Genes: CORMATOL_RS06425 and CORMATOL_RS06440 and CORMATOL_RS06430

30. ribonucleoside-triphosphate reductase (ATP) (RNTR1), EC 1.17.4.2
   ATP + Reduced thioredoxin → dATP + Water + Oxidized thioredoxin  (cytosol)
   Genes: CORMATOL_RS01355

31. ribonucleoside-triphosphate reductase (GTP) (RNTR2), EC 1.17.4.2
   GTP + Reduced thioredoxin → dGTP + Water + Oxidized thioredoxin  (cytosol)
   Genes: CORMATOL_RS01355

32. Sulfate Adenylyltransferase (SADT), EC 2.7.7.4
   ATP + proton + sulfate → 5-adenylyl sulfate(2-) + Diphosphate  (cytosol)
   Genes: CORMATOL_RS10370 or CORMATOL_RS10375

33. Thymidylate Synthase (TMDS), EC 2.1.1.45
   dUMP + 5,10-Methylenetetrahydrofolate → 7,8-Dihydrofolate + dTMP  (cytosol)
   Genes: CORMATOL_RS13065

34. DTMP Kinase (DTMPK), EC 2.7.4.12, 2.7.4.13, 2.7.4.9
   ATP + dTMP → ADP + dTDP  (cytosol)
   Genes: CORMATOL_RS02730

35. Nucleoside-Diphosphate Kinase (ATP:dTDP) (NDPK4), EC 2.7.4.6
   ATP + dTDP ⇌ ADP + dTTP  (cytosol)
   Genes: CORMATOL_RS06955

36. UMP Kinase (UMPK), EC 2.7.4.14, 2.7.4.22, 2.7.4.4
   ATP + UMP ⇌ ADP + UDP  (cytosol)

37. Xanthosine hydrolase (XTSNH), EC 3.2.2.8
   Water + xanthosine → D-ribose + Xanthine  (cytosol)
   Genes: CORMATOL_RS02325 or CORMATOL_RS12080 or CORMATOL_RS04740

38. ITPcytidine 5-phosphotransferase (CYTDK3), EC 2.7.4.14
   Cytidine + ITP(3-) → CMP + proton + IDP(3-)  (cytosol)
   Genes: CORMATOL_RS06250

39. Nucleoside-Diphosphate Kinase (ATP:IDP) (NDPK9), EC 2.7.4.6
   ATP + IDP(3-) ⇌ ADP + ITP(3-)  (cytosol)
   Genes: CORMATOL_RS06955

Genes: CORMATOL_RS01945, CORMATOL_RS00845, CORMATOL_RS06285, CORMATOL_RS10845, CORMATOL_RS03815, CORMATOL_RS06250, CORMATOL_RS05530, CORMATOL_RS02730, CORMATOL_RS04740, CORMATOL_RS12080, CORMATOL_RS02325, CORMATOL_RS02185, CORMATOL_RS06955, CORMATOL_RS06430, CORMATOL_RS06440, CORMATOL_RS06425, CORMATOL_RS01355, CORMATOL_RS10370, CORMATOL_RS10375, CORMATOL_RS13065